MapMan bin: Solute transport > primary active transport > P-type ATPase superfamily > P1 family > P1B-type heavy metal cation-transporting ATPase (HMA)
Species: Medicago truncatula
Database: MapMan bin assignment (PLAZA 5.0)
Identifier: 24.1.2.1.1
Parent bin: Solute transport > primary active transport > P-type ATPase superfamily > P1 family

Genes assigned to this bin (10):
Medtr2g035840, Medtr2g036380, Medtr3g105190, Medtr4g094232, Medtr4g094695, Medtr4g094985, Medtr4g127580, Medtr5g010420, Medtr8g012390, Medtr8g079250
